A KEGG organism pathway
Organism: Carbonicoccus niuqiaonis (Prokaryotes > Bacteria > Actinomycetota > Carbonicoccus)
Genes are placed on KEGG's reference pathway by orthology. The organism may not use every step.
Only part of this genome's gene assignments is listed here.

## Reactions
- Sulfate <=> Adenylyl sulfate. ATP + Sulfate <=> Diphosphate + Adenylyl sulfate (R00529, EC 2.7.7.4). Catalysed by sulfate adenylyltransferase subunit 2: cysD (ACQBAU_06155).

This pathway is Sulfur metabolism - Carbonicoccus niuqiaonis.
KEGG pathway cnu00920
Class: Metabolism > Energy metabolism

Sulfur is an essential element for life and the metabolism of organic sulfur compounds plays an important role in the global sulfur cycle. Sulfur occurs in various oxidation states ranging from +6 in sulfate to -2 in sulfide (H2S). Sulfate reduction can occur in both an energy consuming assimilatory pathway and an energy producing dissimilatory pathway. The assimilatory pathway, which is found in a wide range of organisms, produces reduced sulfur compounds for the biosynthesis of S-containing amino acids and does not lead to direct excretion of sulfide. In the dissimilatory pathway, which is restricted to obligatory anaerobic bacterial and archaeal lineages, sulfate (or sulfur) is the terminal electron acceptor of the respiratory chain producing large quantities of inorganic sulfide. Both pathways start from the activation of sulfate by reaction with ATP to form adenylyl sulfate (APS). In the assimilatory pathway APS is converted to 3'-phosphoadenylyl sulfate (PAPS) and then reduced to sulfite, and sulfite is further reduced to sulfide by the assimilatory sulfite reductase. In the dissimilatory pathway APS is directly reduced to sulfite, and sulfite is further reduced to sulfide by the dissimilatory sulfite reductase. The capacity for oxidation of sulfur is quite widespread among bacteria and archaea, comprising phototrophs and chemolithoautotrophs. The SOX (sulfur-oxidation) system is a well-known sulfur oxidation pathway and is found in both photosynthetic and non-photosynthetic sulfur-oxidizing bacteria. Green sulfur bacteria and purple sulfur bacteria carry out anoxygenic photosynthesis with reduced sulfur compounds such as sulfide and elemental sulfur, as well as thiosulfate (in some species with the SOX system), as the electron donor for photoautotrophic growth. In some chemolithoautotrophic sulfur oxidizers (such as Thiobacillus denitrificans), it has been suggested that dissimilatory sulfur reduction enzymes operate in the reverse direction, forming a sulfur oxidation pathway from sulfite to APS and then to sulfate.
